MapMan bin: Protein modification > acetylation > NatC N-terminal acetylase complex > auxiliary component NAA35
Species: Gossypium hirsutum
Database: MapMan bin assignment (PLAZA 5.0)
Identifier: 18.2.3.2
Parent bin: Protein modification > acetylation > NatC N-terminal acetylase complex

Genes assigned to this bin (2):
- Gohir.A08G088900
- Gohir.D08G100100
